Coenzyme metabolism > tetrapyrrol biosynthesis > heme biosynthesis and modification > phytochromobilin synthase
Actinidia chinensis, MapMan bin assignment (PLAZA 5.0)

Identifier: 7.12.5.3
Parent bin: Coenzyme metabolism > tetrapyrrol biosynthesis > heme biosynthesis and modification

Genes assigned to this bin (1):
- Actinidia16359
